beta-Alanine metabolism - Nordella sp. HKS 07
KEGG pathway noh00410
Organism: Nordella sp. HKS 07 (Prokaryotes > Bacteria > Alphaproteobacteria > Nordella)
Genes are placed on KEGG's reference pathway by orthology. The organism may not use every step.
Class: Metabolism > Metabolism of other amino acids

[Pyrimidine degradation, uracil => beta-alanine, thymine => 3-aminoisobutanoate (module M00046, complete in this genome)]
(1) Uracil <=> 5,6-Dihydrouracil. 5,6-Dihydrouracil + NAD+ <=> Uracil + NADH + H+ (R00977, EC 1.3.1.1). Catalysed by dihydropyrimidine dehydrogenase (NAD+) subunit PreT: G5V57_07660; dihydropyrimidine dehydrogenase (NAD+) subunit PreA: preA (G5V57_07655).
(2) 5,6-Dihydrouracil <=> 3-Ureidopropionate. 5,6-Dihydrouracil + H2O <=> 3-Ureidopropionate (R02269, EC 3.5.2.2). Catalysed by dihydropyrimidinase: hydA (G5V57_07365).
(3) 3-Ureidopropionate <=> beta-Alanine. 3-Ureidopropionate + H2O <=> beta-Alanine + CO2 + Ammonia (R00905, EC 3.5.1.6). Catalysed by beta-ureidopropionase / N-carbamoyl-L-amino-acid hydrolase: G5V57_07335, G5V57_15835, G5V57_16090.
(4) New starting compound: Thymine => (R)-5,6-Dihydrothymine. (R)-5,6-Dihydrothymine + NAD+ <=> Thymine + NADH + H+ (R11026, EC 1.3.1.1). Catalysed by dihydropyrimidine dehydrogenase (NAD+) subunit PreT: G5V57_07660; dihydropyrimidine dehydrogenase (NAD+) subunit PreA: preA.
(5) (R)-5,6-Dihydrothymine => (R)-3-Ureidoisobutyrate. (R)-5,6-Dihydrothymine + H2O <=> (R)-3-Ureidoisobutyrate (R03055, EC 3.5.2.2). Catalysed by dihydropyrimidinase: hydA.
(6) (R)-3-Ureidoisobutyrate => (R)-3-Amino-2-methylpropanoate. (R)-3-Ureidoisobutyrate + H2O <=> (R)-3-Amino-2-methylpropanoate + CO2 + Ammonia (R04666, EC 3.5.1.6). Catalysed by beta-ureidopropionase / N-carbamoyl-L-amino-acid hydrolase: G5V57_07335, G5V57_15835, G5V57_16090.

[Further reactions]
- Propenoyl-CoA <=> 3-Hydroxypropionyl-CoA. 3-Hydroxypropionyl-CoA <=> Propenoyl-CoA + H2O (R03045, EC 4.2.1.17). Catalysed by enoyl-CoA hydratase: G5V57_13880.
- 3-Oxopropanoate => Acetyl-CoA. 3-Oxopropanoate + CoA + NAD+ <=> Acetyl-CoA + CO2 + NADH + H+ (R00705, EC 1.2.1.18, 1.2.1.27). Catalysed by malonate-semialdehyde dehydrogenase (acetylating) / methylmalonate-semialdehyde dehydrogenase: G5V57_09675, G5V57_14920.
- 3-Oxopropanoate => Acetyl-CoA. 3-Oxopropanoate + CoA + NADP+ <=> Acetyl-CoA + CO2 + NADPH + H+ (R00706, EC 1.2.1.18). Catalysed by malonate-semialdehyde dehydrogenase (acetylating) / methylmalonate-semialdehyde dehydrogenase: G5V57_09675, G5V57_14920.
- 3-Oxopropanoate <=> beta-Alanine. L-Alanine + 3-Oxopropanoate <=> Pyruvate + beta-Alanine (R00907, EC 2.6.1.18). Catalysed by beta-alanine--pyruvate transaminase: G5V57_16290.
- beta-Alanine <=> 3-Oxopropanoate. beta-Alanine + 2-Oxoglutarate <=> 3-Oxopropanoate + L-Glutamate (R00908, EC 2.6.1.19). Catalysed by 4-aminobutyrate aminotransferase: G5V57_19500; 4-aminobutyrate aminotransferase / (S)-3-amino-2-methylpropionate transaminase / 5-aminovalerate transaminase: gabT (G5V57_09775).
- beta-Alanine => Pantothenate. ATP + (R)-Pantoate + beta-Alanine <=> AMP + Diphosphate + Pantothenate (R02473, EC 6.3.2.1). Catalysed by pantoate--beta-alanine ligase: G5V57_28405.
- Malonyl-CoA => Acetyl-CoA. Malonyl-CoA <=> Acetyl-CoA + CO2 (R00233, EC 4.1.1.9). Catalysed by malonyl-CoA decarboxylase: G5V57_02500.
- 3-Aminopropanal => beta-Alanine. 3-Aminopropanal + NAD+ + H2O <=> beta-Alanine + NADH + H+ (R00904, EC 1.2.1.3). Catalysed by aldehyde dehydrogenase (NAD+): G5V57_13585.
- Spermidine => 1,3-Diaminopropane + 4-Aminobutyraldehyde. Spermidine + Oxygen + H2O <=> 1,3-Diaminopropane + 4-Aminobutyraldehyde + Hydrogen peroxide (R01914, EC 1.5.99.6). Catalysed by spermidine dehydrogenase: G5V57_28460.
- 4-Aminobutyraldehyde => 4-Aminobutanoate. 4-Aminobutyraldehyde + NAD+ + H2O <=> 4-Aminobutanoate + NADH + H+ (R02549, EC 1.2.1.3). Catalysed by aldehyde dehydrogenase (NAD+): G5V57_13585.

[Modules complete in this genome]
- Pyrimidine degradation, uracil => beta-alanine, thymine => 3-aminoisobutanoate (M00046)
